Organism: Fusobacterium gonidiaformans 3-1-5R. Proteins placed by automatic annotation (unreviewed entries).

Sub-pathway: D-fructose 6-phosphate from N-acetylneuraminate
Step 1 of 5: N-acetylneuraminate lyase (EC 4.1.3.3). Genes: nanA (FSBG_00713, E5BDU0)
  aceneuramate = aldehydo-N-acetyl-D-mannosamine + pyruvate [RHEA:23296]
Step 3 of 5: N-acylglucosamine-6-phosphate 2-epimerase (EC 5.1.3.9). Genes: nanE (FSBG_00712, E5BDT9)
  an N-acyl-D-glucosamine 6-phosphate = an N-acyl-D-mannosamine 6-phosphate [RHEA:23932]
Step 5 of 5: glucosamine-6-phosphate deaminase (EC 3.5.99.6). Genes: nagB (FSBG_00466, E5BFT8)
  alpha-D-glucosamine 6-phosphate + H2O = beta-D-fructose 6-phosphate + NH4(+) [RHEA:12172]

Pathway: N-acetylneuraminate degradation (amino-sugar metabolism) in Fusobacterium gonidiaformans 3-1-5R.
